A KEGG organism pathway
Organism: Actinia tenebrosa (Australian red waratah sea anemone) (Eukaryotes > Animals > other Eumetazoa > Cnidarians)
The steps and any description are KEGG's general ones. This genome's genes are matched to them by orthology.

Genes:
* 116303907: mitochondrial inner membrane protein OXA1L-like [K03217]
* 116291938: LOW QUALITY PROTEIN: mitochondrial inner membrane protein OXA1L-like [K03217]
* 116307628: signal recognition particle 54 kDa protein [K03106; EC 3.6.5.4]
* 116288473: protein transport protein Sec61 subunit alpha [K10956]
* 116295450: protein transport protein Sec61 subunit beta-like [K09481]
* 116287216: translocation protein SEC62-like isoform X1 [K12275]
* 116287682: translocation protein SEC63 homolog [K09540]
* 116298213: endoplasmic reticulum chaperone BiP-like [K09490; EC 5.6.1.10]
* 116297333: signal recognition particle 9 kDa protein-like [K03109]
* 116295766: signal recognition particle 14 kDa protein-like [K03104]
* 116286751: signal recognition particle subunit SRP72-like [K03108]
* 116307455: signal recognition particle subunit SRP68-like [K03107]
* 116308179: signal recognition particle 19 kDa protein-like [K03105]
* 116295319: LOW QUALITY PROTEIN: signal recognition particle receptor subunit alpha-like isoform X1 [K13431]
* 116306540: signal recognition particle receptor subunit beta-like [K12272]
* 116288856: ATPase ASNA1 homolog [K01551; EC 7.3.2.7, 7.3.-.-]
* 116291171: Golgi to ER traffic protein 4 homolog [K23387]
* 116297779: ubiquitin-like protein 4A [K23388]
* 116291962: large proline-rich protein bag6-like isoform X1 [K23390]
* 116305316: tail-anchored protein insertion receptor WRB-like [K22384]
* 116289669: transmembrane protein 208-like isoform X1 [K27164]
* 116293901: signal peptidase complex subunit 1-like [K12946; EC 3.4.-.-]
* 116294862: probable signal peptidase complex subunit 2 [K12947; EC 3.4.-.-]
* 116291517: signal peptidase complex subunit 3-like [K12948; EC 3.4.-.-]
* 116308222: signal peptidase complex catalytic subunit SEC11A-like [K13280; EC 3.4.21.89]
* 116293841: mitochondrial inner membrane protease subunit 1-like [K09647; EC 3.4.21.-]
* 116296664: mitochondrial inner membrane protease subunit 2-like [K09648; EC 3.4.21.-]

The pathway described above: Protein export - Actinia tenebrosa (Australian red waratah sea anemone)
KEGG pathway aten03060
Class: Genetic Information Processing > Folding, sorting and degradation
